Phosphatidylcholine biosynthesis in Anolis carolinensis

Class: Phospholipid metabolism. Proteins placed by automatic annotation (unreviewed entries).

Sub-pathway: phosphatidylcholine from phosphocholine
Step 1 of 2: choline-phosphate cytidylyltransferase (EC 2.7.7.15). Genes: pcyt1b (G1KG28), pcyt1a (H9GC56)
  phosphocholine + CTP + H(+) = CDP-choline + diphosphate [RHEA:18997]

Not placed at a step:
Member: phosphatidylethanolamine N-methyltransferase (EC 2.1.1.17); phosphatidyl-N-methylethanolamine N-methyltransferase (EC 2.1.1.71). Genes: PEMT (A0A803TZB5)
  a 1,2-diacyl-sn-glycero-3-phosphoethanolamine + S-adenosyl-L-methionine = a 1,2-diacyl-sn-glycero-3-phospho-N-methylethanolamine + S-adenosyl-L-homocysteine + H(+) [RHEA:11164]
  a 1,2-diacyl-sn-glycero-3-phospho-N-methylethanolamine + S-adenosyl-L-methionine = a 1,2-diacyl-sn-glycero-3-phospho-N,N-dimethylethanolamine + S-adenosyl-L-homocysteine + H(+) [RHEA:32735]
  a 1,2-diacyl-sn-glycero-3-phospho-N,N-dimethylethanolamine + S-adenosyl-L-methionine = a 1,2-diacyl-sn-glycero-3-phosphocholine + S-adenosyl-L-homocysteine + H(+) [RHEA:32739]
Member: phosphatidylethanolamine N-methyltransferase (EC 2.1.1.17); phosphatidyl-N-methylethanolamine N-methyltransferase (EC 2.1.1.71). Genes: PEMT (H9G972)
  a 1,2-diacyl-sn-glycero-3-phosphoethanolamine + S-adenosyl-L-methionine = a 1,2-diacyl-sn-glycero-3-phospho-N-methylethanolamine + S-adenosyl-L-homocysteine + H(+) [RHEA:11164]
  a 1,2-diacyl-sn-glycero-3-phospho-N,N-dimethylethanolamine + S-adenosyl-L-methionine = a 1,2-diacyl-sn-glycero-3-phosphocholine + S-adenosyl-L-homocysteine + H(+) [RHEA:32739]
  a 1,2-diacyl-sn-glycero-3-phospho-N-methylethanolamine + S-adenosyl-L-methionine = a 1,2-diacyl-sn-glycero-3-phospho-N,N-dimethylethanolamine + S-adenosyl-L-homocysteine + H(+) [RHEA:32735]
